Pathway: Ubiquinone and other terpenoid-quinone biosynthesis - Methanoculleus chikugoensis
KEGG pathway mchk00130
Organism: Methanoculleus chikugoensis (Prokaryotes > Archaea > Methanobacteriota > Methanoculleus)
Derived from the reference map by orthology, which does not show that the pathway is active here.
Only part of this genome's gene assignments is listed here.
Class: Metabolism > Metabolism of cofactors and vitamins

Ubiquinone (UQ), also called coenzyme Q, and plastoquinone (PQ) are electron carriers in oxidative phosphorylation and photosynthesis, respectively. The quinoid nucleus of ubiquinone is derived from the shikimate pathway; 4-hydroxybenzoate is directly formed from chorismate in bacteria, while it can be formed from either chorismate or tyrosine in yeast. The following biosynthesis of terpenoid moiety involves reactions of prenylation, decarboxylation, and three hydroxylations alternating with three methylations. The order of these reactions are somewhat different between bacteria and yeast. Phylloquinone (vitamin K1), menaquinone (vitamin K2), and tocopherol (vitamin E) are fat-soluble vitamins. Phylloquinone is a compound present in all photosynthetic plants serving as a cofactor for photosystem I-mediated electron transport. Menaquinone is an obligatory component of the electron-transfer pathway in bacteria.

Reactions:
  1,4-Dihydroxy-2-naphthoate + all-trans-Polyprenyl diphosphate => Demethylmenaquinol. all-trans-Polyprenyl diphosphate + 1,4-Dihydroxy-2-naphthoate <=> Demethylmenaquinol + Diphosphate + CO2 (R10757, EC 2.5.1.74). Catalysed by 1,4-dihydroxy-2-naphthoate polyprenyltransferase: MchiMG62_01200.
  4-Hydroxy-3-polyprenylbenzoate => 2-Polyprenylphenol. 2-Polyprenylphenol + CO2 <=> 4-Hydroxy-3-polyprenylbenzoate (R04985, EC 4.1.1.98). Catalysed by flavin prenyltransferase: MchiMG62_24490.
